Pathway: Viral life cycle - HIV-1 - Malassezia sympodialis
KEGG pathway msym03250
Organism: Malassezia sympodialis (Eukaryotes > Fungi > Basidiomycetes > Malasseziomycetes)
The steps and any description are KEGG's general ones. This genome's genes are matched to them by orthology.
Class: Genetic Information Processing > Information processing in viruses

Interactions and regulation (reference wiring, genes placed by orthology):
- Key: -> activation, -| inhibition, => induced expression, =| repressed expression, --- binding, -+- dissociation, ..> indirect effect, -/- lost interaction, ... state change.
- MSY001_0441 [RAN] --- MSY001_1850 [XPO1]

Genes:
- MSY001_0945: uncharacterized protein [K09578; EC 5.2.1.8]
- MSY001_3295: uncharacterized protein [K11648]
- MSY001_2701: uncharacterized protein [K15436]
- MSY001_2021: uncharacterized protein [K15171]
- MSY001_3117: uncharacterized protein [K15172]
- MSY001_1850: uncharacterized protein [K14290]
- MSY001_0441: uncharacterized protein [K07936]
- MSY001_3220: uncharacterized protein [K12194]
- MSY001_0560: uncharacterized protein [K12200]
- MSY001_2702: uncharacterized protein [K12196]
